MapMan bin: Solute transport > carrier-mediated transport > MOP superfamily > MATE family > metal-citrate complex transporter (FRD)
Species: Solanum lycopersicum
Database: MapMan bin assignment (MapMan store resource 539)
Identifier: 24.2.4.1.3
Parent bin: Solute transport > carrier-mediated transport > MOP superfamily > MATE family

Genes assigned to this bin (7):
- LOC101266441 (protein DETOXIFICATION 42-like)
- LOC101245696 (protein DETOXIFICATION 43)
- Solyc10g085340
- LOC101252931 (protein DETOXIFICATION 45, chloroplastic)
- Solyc10g085330
- LOC101258125 (protein DETOXIFICATION 45, chloroplastic-like)
- LOC101250658 (protein DETOXIFICATION 42)
